One subsystem of Gut microbiome atlas model msp_0876, a genome-scale metabolic model of unclassified Oscillospiraceae (metagenomic species pangenome msp_0876): 8 reactions.
The model file names no subsystems; reactions are grouped by the subsystem or pathway that their identifiers have in BiGG, VMH, KEGG or MetaCyc, so a group may be only a fragment of its pathway.

1. Glycerol-ester acylhydrolase, EC 3.1.1.23, 3.1.1.79
   H2O + Glyceride → Carboxylic acid + H+ + Glycerol  (cytosol)

2. ATP:glycerol 3-phosphotransferase, EC 2.7.1.30
   ATP + Glycerol → ADP + Glycerol-3-phosphate  (cytosol)

3. acyl-CoA:sn-glycerol-3-phosphate 1-O-acyltransferase, EC 2.3.1.15
   Glycerol-3-phosphate + Acyl-CoA → CoA + 1-Acyl-sn-glycerol 3-phosphate  (cytosol)

4. 1-acylglycerol-3-phosphate O-acyltransferase, EC 2.3.1.51
   1-Acyl-sn-glycerol 3-phosphate + Acyl-CoA → CoA + 1,2-diacyl-sn-glycerol 3-phosphate  (cytosol)

5. ATP:1,2-diacylglycerol 3-phosphotransferase, EC 2.7.1.107
   ATP + 1,2-Diacyl-sn-glycerol → ADP + 1,2-diacyl-sn-glycerol 3-phosphate  (cytosol)

6. UDPglucose:1,2-diacylglycerol 3-D-glucosyltransferase, EC 2.4.1.157
   UDP-glucose + 1,2-Diacyl-sn-glycerol ⇌ UDP + Glcbeta1->3acyl2Gro  (cytosol)

7. Diglucosyl diacylglycerol synthase, EC 2.4.1.-
   UDP-glucose + Glcbeta1->3acyl2Gro ⇌ UDP + Diglucosyl-diacylglycerol  (cytosol)

8. Phosphatidylglycerol:membrane-derived-oligosaccharide-D-glucose, EC 2.7.8.20
   Phosphatidylglycerol + Diglucosyl-diacylglycerol ⇌ 1,2-Diacyl-sn-glycerol + Glycerophosphoglycoglycerolipid  (cytosol)

Subsystem: Glycerolipid metabolism